Organism: Nakamurella multipartita DSM 44233. Proteins placed by automatic annotation (unreviewed entries).

Sub-pathway: UDP-N-acetyl-alpha-D-glucosamine from N-acetyl-alpha-D-glucosamine 1-phosphate
Step 1 of 1: UDP-N-acetylglucosamine diphosphorylase (EC 2.7.7.23); glucosamine-1-phosphate N-acetyltransferase (EC 2.3.1.157). Genes: glmU (Namu_4526, C8X6Q7)
  N-acetyl-alpha-D-glucosamine 1-phosphate + UTP + H(+) = UDP-N-acetyl-alpha-D-glucosamine + diphosphate [RHEA:13509]
  alpha-D-glucosamine 1-phosphate + acetyl-CoA = N-acetyl-alpha-D-glucosamine 1-phosphate + CoA + H(+) [RHEA:13725]

Pathway: UDP-N-acetyl-alpha-D-glucosamine biosynthesis (nucleotide-sugar biosynthesis) in Nakamurella multipartita DSM 44233.
